Tryptophan metabolism - Phreatobacter stygius
KEGG pathway pstg00380
Organism: Phreatobacter stygius (Prokaryotes > Bacteria > Alphaproteobacteria > Phreatobacter)
The steps and any description are KEGG's general ones. This genome's genes are matched to them by orthology.
Class: Metabolism > Amino acid metabolism

Tryptophan metabolism, tryptophan => kynurenine => 2-aminomuconate (module M00038, partly present):
1) L-Tryptophan => L-Formylkynurenine. L-Tryptophan + Oxygen <=> L-Formylkynurenine (R00678, EC 1.13.11.11). Catalysed by tryptophan 2,3-dioxygenase: E8M01_20670.
2) L-Formylkynurenine => L-Kynurenine. L-Formylkynurenine + H2O <=> Formate + L-Kynurenine (R01959, EC 3.5.1.9). Catalysed by arylformamidase: E8M01_20275, E8M01_21440, E8M01_34585.
3) L-Kynurenine => 3-Hydroxy-L-kynurenine. Reaction R01960. No gene is listed for this step.
4) 3-Hydroxy-L-kynurenine => 3-Hydroxyanthranilate. Reaction R02668. No gene is listed for this step.
5) 3-Hydroxyanthranilate => 2-Amino-3-carboxymuconate semialdehyde. 3-Hydroxyanthranilate + Oxygen <=> 2-Amino-3-carboxymuconate semialdehyde (R02665, EC 1.13.11.6). Catalysed by 3-hydroxyanthranilate 3,4-dioxygenase: E8M01_21575.
6) 2-Amino-3-carboxymuconate semialdehyde => 2-Aminomuconate semialdehyde. 2-Amino-3-carboxymuconate semialdehyde <=> 2-Aminomuconate semialdehyde + CO2 (R04323, EC 4.1.1.45). Catalysed by aminocarboxymuconate-semialdehyde decarboxylase: E8M01_27225, E8M01_32785.
7) 2-Aminomuconate semialdehyde => 2-Aminomuconate. 2-Aminomuconate semialdehyde + NAD+ + H2O <=> 2-Aminomuconate + H+ + NADH (R03889, EC 1.2.1.32). Catalysed by aminomuconate-semialdehyde/2-hydroxymuconate-6-semialdehyde dehydrogenase: E8M01_24785.

Further reactions:
  3-Hydroxyanthranilate => Cinnavalininate. 2 3-Hydroxyanthranilate + 4 Oxygen <=> Cinnavalininate + 2 Superoxide + 2 Hydrogen peroxide + 2 H+ (R02670, EC 1.11.1.6). Catalysed by catalase: E8M01_09250.
  Indole-3-acetaldehyde => Indole-3-acetate. Indole-3-acetaldehyde + NAD+ + H2O <=> Indole-3-acetate + NADH + H+ (R02678, EC 1.2.1.3). Catalysed by aldehyde dehydrogenase (NAD+): E8M01_03920, E8M01_20145, E8M01_24230, E8M01_32790.
  (Indol-3-yl)acetamide => Indole-3-acetate. (Indol-3-yl)acetamide + H2O <=> Indole-3-acetate + Ammonia (R03096, EC 3.5.1.4, 3.5.1.-). Catalysed by amidase: E8M01_06985, E8M01_13885, E8M01_17250, E8M01_17785, E8M01_20320, E8M01_21075, E8M01_27810, E8M01_29625, E8M01_30785; indoleacetamide hydrolase: E8M01_31430.
  3-Indoleacetonitrile => Indole-3-acetate. 3-Indoleacetonitrile + 2 H2O <=> Indole-3-acetate + Ammonia (R03093, EC 3.5.5.1). Catalysed by nitrilase: E8M01_26605.
  3-Indoleacetonitrile => (Indol-3-yl)acetamide. (Indol-3-yl)acetamide <=> 3-Indoleacetonitrile + H2O (R04020, EC 4.2.1.84). Catalysed by nitrile hydratase subunit alpha: nthA (E8M01_05965); nitrile hydratase subunit beta: nthB (E8M01_05970).
  Formylanthranilate => Anthranilate. Formylanthranilate + H2O <=> Formate + Anthranilate (R00988, EC 3.5.1.9). Catalysed by arylformamidase: E8M01_20275, E8M01_21440, E8M01_34585.
  3-Hydroxykynurenamine => 4,8-Dihydroxyquinoline. 3-Hydroxykynurenamine + Oxygen <=> 4,8-Dihydroxyquinoline + Ammonia + Hydrogen peroxide (R04907, EC 1.4.3.4). Catalysed by monoamine oxidase: E8M01_20065, E8M01_23430.
  2-Oxoadipate => Glutaryl-CoA. 2-Oxoadipate + CoA + NAD+ <=> Glutaryl-CoA + CO2 + NADH + H+ (R01933, EC 1.2.1.-). Catalysed by dihydrolipoyl dehydrogenase: lpdA (E8M01_07115), E8M01_19015, lpdA (E8M01_30745); 2-oxoglutarate dehydrogenase E2 component (dihydrolipoamide succinyltransferase): odhB (E8M01_19035).
  Glutaryl-CoA => Crotonoyl-CoA. Glutaryl-CoA + Electron-transferring flavoprotein <=> Crotonoyl-CoA + Reduced electron-transferring flavoprotein + CO2 (R02488, EC 1.3.8.6). Catalysed by glutaryl-CoA dehydrogenase: E8M01_20175.
  Crotonoyl-CoA => (S)-3-Hydroxybutanoyl-CoA. (S)-3-Hydroxybutanoyl-CoA <=> Crotonoyl-CoA + H2O (R03026, EC 4.2.1.17). Catalysed by enoyl-CoA hydratase: E8M01_14005, E8M01_15500; 3-hydroxyacyl-CoA dehydrogenase / enoyl-CoA hydratase / 3-hydroxybutyryl-CoA epimerase: E8M01_15095, E8M01_27420.
  (S)-3-Hydroxybutanoyl-CoA => Acetoacetyl-CoA. (S)-3-Hydroxybutanoyl-CoA + NAD+ <=> Acetoacetyl-CoA + NADH + H+ (R01975, EC 1.1.1.35). Catalysed by 3-hydroxyacyl-CoA dehydrogenase / enoyl-CoA hydratase / 3-hydroxybutyryl-CoA epimerase: E8M01_15095, E8M01_27420.
  Acetoacetyl-CoA => Acetyl-CoA. 2 Acetyl-CoA <=> CoA + Acetoacetyl-CoA (R00238, EC 2.3.1.9). Catalysed by acetyl-CoA C-acetyltransferase: E8M01_03175, E8M01_06420, E8M01_10520, E8M01_11670, E8M01_13650, E8M01_15090, E8M01_15375, E8M01_22690, E8M01_27415.
  5-Hydroxy-N-formylkynurenine => 5-Hydroxykynurenine. 5-Hydroxy-N-formylkynurenine + H2O <=> 5-Hydroxykynurenine + Formate (R04911, EC 3.5.1.9). Catalysed by arylformamidase: E8M01_20275, E8M01_21440, E8M01_34585.
  5-Hydroxykynurenamine => 4,6-Dihydroxyquinoline. 5-Hydroxykynurenamine + H2O + Oxygen <=> 4,6-Dihydroxyquinoline + Ammonia + Hydrogen peroxide + H2O (R04908, EC 1.4.3.4). Catalysed by monoamine oxidase: E8M01_20065, E8M01_23430.
  Serotonin => 5-Hydroxyindoleacetaldehyde. Serotonin + H2O + Oxygen <=> 5-Hydroxyindoleacetaldehyde + Ammonia + Hydrogen peroxide (R02908, EC 1.4.3.4). Catalysed by monoamine oxidase: E8M01_20065, E8M01_23430.
  5-Hydroxyindoleacetaldehyde => 5-Hydroxyindoleacetate. 5-Hydroxyindoleacetaldehyde + NAD+ + H2O <=> 5-Hydroxyindoleacetate + H+ + NADH (R04903, EC 1.2.1.3). Catalysed by aldehyde dehydrogenase (NAD+): E8M01_03920, E8M01_20145, E8M01_24230, E8M01_32790.
  Melatonin => 6-Hydroxymelatonin. Melatonin + [Reduced NADPH---hemoprotein reductase] + Oxygen <=> 6-Hydroxymelatonin + [Oxidized NADPH---hemoprotein reductase] + H2O (R03629, EC 1.14.14.1). Catalysed by cytochrome P450 / NADPH-cytochrome P450 reductase: E8M01_05770.
  Tryptamine => Indole-3-acetaldehyde. Tryptamine + H2O + Oxygen <=> Indole-3-acetaldehyde + Ammonia + Hydrogen peroxide (R02173, EC 1.4.3.4). Catalysed by monoamine oxidase: E8M01_20065, E8M01_23430.
